Organism: Mangrovimonas YM274, genome GCF_030908385.1 (Bacteroidota); 6 of 16 orthologous groups of one pathway present.

- RpoA, DNA-directed RNA polymerase, alpha subunit/40 kD subunit (COG0202): RBH95_RS12610 (WP_307899947.1, 330 aa)
- RpoB, DNA-directed RNA polymerase, beta subunit/140 kD subunit (COG0085): RBH95_RS05155 (WP_307901633.1, 1270 aa)
- RpoC, DNA-directed RNA polymerase, beta' subunit/160 kD subunit (COG0086): RBH95_RS05160 (WP_307901634.1, 1433 aa)
- RpoD, DNA-directed RNA polymerase, sigma subunit (sigma70/sigma32) (COG0568): RBH95_RS14925 (WP_053976055.1, 287 aa)
- RpoE, DNA-directed RNA polymerase specialized sigma subunit, sigma24 family (COG1595): RBH95_RS00380 (WP_307900761.1, 180 aa), RBH95_RS00585 (WP_307900800.1, 180 aa), RBH95_RS04295 (WP_307901489.1, 187 aa), RBH95_RS04765 (WP_307901568.1, 183 aa), RBH95_RS05275 (WP_307901654.1, 192 aa), RBH95_RS05530 (WP_307901700.1, 183 aa), RBH95_RS06170 (WP_307901811.1, 180 aa), RBH95_RS06305 (WP_307901835.1, 169 aa), RBH95_RS08675 (WP_307899189.1, 194 aa), RBH95_RS10165 (WP_307899482.1, 186 aa), RBH95_RS11140 (WP_307899665.1, 164 aa), RBH95_RS12495 (WP_307899924.1, 172 aa), RBH95_RS13510 (WP_307900103.1, 192 aa), RBH95_RS14505 (WP_307900287.1, 176 aa), RBH95_RS14530 (WP_307900291.1, 182 aa)
- RpoN, DNA-directed RNA polymerase specialized sigma subunit, sigma54 homolog (COG1508): RBH95_RS15955 (WP_307900558.1, 488 aa)
Not found in this genome: RpoE (COG3343), RpoEps (COG5503), RpoF (COG1460), RpoZ (COG1758), FliA (COG1191), RPB5 (COG2012), RPB7 (COG1095), RPB9 (COG1594), RPB11 (COG1761), RPC10 (COG1996)

Pathway or system: RNA polymerase.
